Organism: Leucothrix arctica. Proteins placed by automatic annotation (unreviewed entries).

Member: galactokinase (EC 2.7.1.6). Genes: galK (DKT75_08090, A0A317CEM7)
  alpha-D-galactose + ATP = alpha-D-galactose 1-phosphate + ADP + H(+) [RHEA:13553]
Member: UDP-glucose--hexose-1-phosphate uridylyltransferase (EC 2.7.7.12). Genes: galT (DKT75_08085, A0A317CE71)
  alpha-D-galactose 1-phosphate + UDP-alpha-D-glucose = alpha-D-glucose 1-phosphate + UDP-alpha-D-galactose [RHEA:13989]
Member: UDP-glucose 4-epimerase (EC 5.1.3.2). Genes: galE (DKT75_04310, A0A317CJA2)
  UDP-alpha-D-glucose = UDP-alpha-D-galactose [RHEA:22168]

Pathway: galactose metabolism (carbohydrate metabolism) in Leucothrix arctica.
